Organism: Musa acuminata
Source: MapMan bin assignment (PLAZA 5.0)

Genes assigned to this bin (1):
- Ma10_g15580

MapMan bin: Protein homeostasis > ubiquitin-proteasome system > ubiquitin-fold protein conjugation > Cullin-based ubiquitylation complexes > CUL3-BTB E3 ubiquitin ligase complexes > BTB/POZ substrate adaptor activities > substate adaptor (FBL)
Identifier: 19.2.2.8.2.2.3
Parent bin: Protein homeostasis > ubiquitin-proteasome system > ubiquitin-fold protein conjugation > Cullin-based ubiquitylation complexes > CUL3-BTB E3 ubiquitin ligase complexes > BTB/POZ substrate adaptor activities
